Pathway: Polyketide sugar unit biosynthesis - Massilia violaceinigra
KEGG pathway mass00523
Organism: Massilia violaceinigra (Prokaryotes > Bacteria > Betaproteobacteria > Massilia)
Derived from the reference map by orthology, which does not show that the pathway is active here.
Class: Metabolism > Metabolism of terpenoids and polyketides

dTDP-L-Rha biosynthesis, Glc-1P => dTDP-L-Rha (module M00793, complete in this genome):
1. D-Glucose 1-phosphate => dTDP-glucose. dTTP + D-Glucose 1-phosphate <=> Diphosphate + dTDP-glucose (R02328, EC 2.7.7.24). Catalysed by glucose-1-phosphate thymidylyltransferase: rfbA (CR152_12585), rfbA (CR152_29460).
2. dTDP-glucose => dTDP-4-oxo-6-deoxy-D-glucose. dTDP-glucose <=> dTDP-4-oxo-6-deoxy-D-glucose + H2O (R06513, EC 4.2.1.46). Catalysed by dTDP-glucose 4,6-dehydratase: rfbB (CR152_12580), rfbB (CR152_29455).
3. dTDP-4-oxo-6-deoxy-D-glucose <=> dTDP-4-dehydro-beta-L-rhamnose (R06514, EC 5.1.3.13). Catalysed by dTDP-4-dehydrorhamnose 3,5-epimerase: rfbC (CR152_12590), rfbC (CR152_14870).
4. dTDP-4-dehydro-beta-L-rhamnose => dTDP-L-rhamnose. dTDP-L-rhamnose + NADP+ <=> dTDP-4-dehydro-beta-L-rhamnose + NADPH + H+ (R02777, EC 1.1.1.133). Catalysed by dTDP-4-dehydrorhamnose reductase: rfbD (CR152_12595), CR152_09650.

Compounds on the reference map, across all species:
D-Glucose 1-phosphate; dTDP-4-dehydro-beta-L-rhamnose; dTDP-glucose; dTDP-6-deoxy-beta-L-talose; dTDP-L-rhamnose; dTDP-4-amino-4,6-dideoxy-D-glucose; dTDP-D-glucuronate; dTDP-3,4-dioxo-2,6-dideoxy-D-glucose; dTDP-D-fucose; dTDP-4-dimethylamino-4,6-dideoxy-5-C-methyl-D-allose; dTDP-4-oxo-5-C-methyl-L-rhamnose; dTDP-4-amino-4,6-dideoxy-5-C-methyl-D-allose; dTDP-4-oxo-6-deoxy-D-glucose; dTDP-3-oxo-6-deoxy-D-glucose; dTDP-3-oxo-4,6-dideoxy-D-glucose; dTDP-3-amino-3,4,6-trideoxy-D-glucose; dTDP-D-desosamine; dTDP-6-deoxy-D-allose; dTDP-3-methyl-4-oxo-2,6-dideoxy-L-allose; dTDP-L-mycarose; Maltol; dTDP-L-megosamine; dTDP-L-olivose; dTDP-L-oleandrose; dTDP-4-oxo-2,6-dideoxy-D-glucose; dTDP-3-amino-3,6-dideoxy-D-glucose; dTDP-4-oxo-6-deoxy-D-allose; dTDP-4-oxo-2,6-dideoxy-L-mannose; dTDP-4-oxo-2,6-dideoxy-D-allose; dTDP-D-mycaminose; dTDP-3-amino-2,3,6-trideoxy-4-keto-D-glucose; dTDP-5-dimethyl-L-lyxose; dTDP-3-oxo-2,6-dideoxy-D-glucose; dTDP-2,6-dideoxy-D-kanosamine; dTDP-D-angolosamine; dTDP-4-oxo-2,3,6-trideoxy-D-glucose; dTDP-4-amino-2,3,4,6-tetradeoxy-D-glucose; dTDP-D-forosamine; dTDP-3-methyl-4-oxo-2,6-dideoxy-D-glucose; dTDP-3-amino-3,6-dideoxy-alpha-D-galactopyranose; dTDP-3-dimethylamino-3,6-dideoxy-alpha-D-galactopyranose; dTDP-3-dehydro-6-deoxy-alpha-D-galactopyranose; dTDP-3-acetamido-3,6-dideoxy-alpha-D-galactopyranose; dTDP-alpha-D-fucofuranose; dTDP-3-O-methyl-4-oxo-2,6-dideoxy-L-mannose; dTDP-3-N,N-dimethylamino-2,3,6-trideoxy-4-keto-D-glucose; dTDP-3-N,N-dimethylamino-4-oxo-2,3,6-trideoxy-L-allose; dTDP-4-hydroxyamino-4,6-dideoxy-alpha-D-glucose; dTDP-4-deoxy-4-thio-alpha-D-digitoxose; dTDP-3-O-methyl-beta-L-rhamnose; dTDP-4-oxo-alpha-D-xylose; dTDP-4-oxo-2-deoxy-alpha-D-pentos-2-ene; dTDP-4-oxo-2-deoxy-beta-L-xylose; dTDP-4-amino-2,4-dideoxy-beta-L-xylose; dTDP-4-methylamino-2,4-dideoxy-beta-L-xylose; dTDP-4-ethylamino-3-O-methyl-2,4-dideoxy-L-threo-pentopyranose; dTDP-3-methyl-4-oxo-alpha-D-ribopyranose; dTDP-madurosamine

Modules complete in this genome:
dTDP-L-Rha biosynthesis, Glc-1P => dTDP-L-Rha (M00793)

Related pathways:
Novobiocin biosynthesis; Staurosporine biosynthesis; Amino sugar and nucleotide sugar metabolism; Streptomycin biosynthesis
